A KEGG organism pathway
Organism: Paramisgurnus dabryanus (large-scale loach) (Eukaryotes > Animals > Fishes > Cypriniformes)
Projected from a reference pathway through KEGG orthologs, so not all of it need apply to this organism.

[Genes]
- ube2r2 (135721645): ubiquitin-conjugating enzyme E2 R [K02207; EC 2.3.2.23]
- cdc34a (135729373): ubiquitin-conjugating enzyme E2 R [K02207; EC 2.3.2.23]
- cdc34b (135767153): ubiquitin-conjugating enzyme E2 R [K02207; EC 2.3.2.23]
- uba52 (135744319): ubiquitin-large subunit ribosomal protein L40e [K02927]
- rps27a (135783168): (RefSeq) ubiquitin-ribosomal protein eS31 fusion protein [K02977]
- skp1 (135776733): S-phase kinase-associated protein 1 [K03094]
- traf6 (135778719): TNF receptor-associated factor 6 [K03175; EC 2.3.2.27]
- uba7 (135769979): (RefSeq) ubiquitin-like modifier-activating enzyme 1 [K03178; EC 6.2.1.45]
- uba1 (135775599): (RefSeq) ubiquitin-like modifier-activating enzyme 1 isoform X1 [K03178; EC 6.2.1.45]
- cul1b (135740066): cullin 1 [K03347]
- cul1a (135767092): cullin 1 [K03347]
- anapc1 (135786674): anaphase-promoting complex subunit 1 [K03348]
- anapc2 (135774455): anaphase-promoting complex subunit 2 [K03349]
- cdc27 (135768519): (RefSeq) cell division cycle protein 27 homolog [K03350]
- anapc4 (135738925): anaphase-promoting complex subunit 4 [K03351]
- anapc5 (135729627): anaphase-promoting complex subunit 5 [K03352]
- cdc16 (135733401): (RefSeq) cell division cycle protein 16 homolog [K03353]
- anapc7 (135730428): anaphase-promoting complex subunit 7 [K03354]
- cdc23 (135776532): anaphase-promoting complex subunit 8 [K03355]
- anapc10 (135764989): anaphase-promoting complex subunit 10 [K03357]
- anapc11 (135760547): anaphase-promoting complex subunit 11 [K03358]
- cdc26 (135774186): anaphase-promoting complex subunit 12 [K03359]
- fbxw11a (135761337): F-box and WD-40 domain protein 1/11 [K03362]
- fbxw11b (135779715): F-box and WD-40 domain protein 1/11 [K03362]
- cdc20 (135766670): cell division cycle 20, cofactor of APC complex [K03363]
- fzr1a (135729275): cell division cycle 20-like protein 1, cofactor of APC complex [K03364]
- fzr1b (135750148): cell division cycle 20-like protein 1, cofactor of APC complex [K03364]
- rbx1 (135733791): E3 ubiquitin-protein ligase RBX1 [K03868; EC 2.3.2.32]
- cul3a (135744040): cullin 3 [K03869]
- cul3b (135771516): cullin 3 [K03869]
- cul2 (135785374): cullin 2 [K03870]
- vhl (135746174): von Hippel-Lindau disease tumor supressor [K03871]
- vhll (135779147): von Hippel-Lindau disease tumor supressor [K03871]
- elocb (135766933): elongin-C [K03872]
- eloca (135785583): elongin-C [K03872]
- elob (135768758): elongin-B [K03873]
- skp2 (135776279): F-box and leucine-rich repeat protein 1 (S-phase kinase-associated protein 2) [K03875]
- map3k1 (135718233): mitogen-activated protein kinase kinase kinase 1 [K04416; EC 2.7.11.25]
- siah1 (135769562): E3 ubiquitin-protein ligase SIAH1 [K04506; EC 2.3.2.27]
- ube2l3b (135732659): ubiquitin-conjugating enzyme E2 L3 [K04552; EC 2.3.2.23]
- ube2l3a (135745470): ubiquitin-conjugating enzyme E2 L3 [K04552; EC 2.3.2.23]
- ube2j2 (135775231): ubiquitin-conjugating enzyme E2 J2 [K04554; EC 2.3.2.23]
- ube2g2 (135741539): ubiquitin-conjugating enzyme E2 G2 [K04555; EC 2.3.2.23]
- prkn (135733199): parkin [K04556; EC 2.3.2.31]
- 135720301: ubiquitin-conjugating enzyme (huntingtin interacting protein 2) [K04649; EC 2.3.2.23]
- ube2kb (135736001): ubiquitin-conjugating enzyme (huntingtin interacting protein 2) [K04649; EC 2.3.2.23]
- smurf2 (135734000): E3 ubiquitin ligase SMURF1/2 [K04678; EC 2.3.2.26]
- smurf1 (135737627): E3 ubiquitin ligase SMURF1/2 [K04678; EC 2.3.2.26]
- socs1b (135735747): suppressor of cytokine signaling 1 [K04694]
- socs1a (135759028): suppressor of cytokine signaling 1 [K04694]
- socs3a (135732031): suppressor of cytokine signaling 3 [K04696]
- socs3b (135744427): suppressor of cytokine signaling 3 [K04696]
- pias1a (135749348): E3 SUMO-protein ligase PIAS1 [K04706; EC 2.3.2.-]
- pias1b (135773583): E3 SUMO-protein ligase PIAS1 [K04706; EC 2.3.2.-]
- cbl (135771116): E3 ubiquitin-protein ligase CBL [K04707; EC 2.3.2.27]
- xiap (135748315): E3 ubiquitin-protein ligase XIAP [K04725; EC 2.3.2.27]
- wwp2 (135787998): NEDD4-like E3 ubiquitin-protein ligase WWP2 [K05630; EC 2.3.2.26]
- itcha (135757725): E3 ubiquitin-protein ligase Itchy [K05632; EC 2.3.2.26]
- itchb (135764962): E3 ubiquitin-protein ligase Itchy [K05632; EC 2.3.2.26]
- wwp1 (135740543): NEDD4-like E3 ubiquitin-protein ligase WWP1 [K05633; EC 2.3.2.26]
- mdm2 (135749764): E3 ubiquitin-protein ligase Mdm2 [K06643; EC 2.3.2.27]
- ube2c (135769939): ubiquitin-conjugating enzyme E2 C [K06688; EC 2.3.2.23]
- ube2d2l (135719443): ubiquitin-conjugating enzyme E2 D [K06689; EC 2.3.2.23]
- ube2d1b (135720569): ubiquitin-conjugating enzyme E2 D [K06689; EC 2.3.2.23]
- ube2d4 (135729779): ubiquitin-conjugating enzyme E2 D [K06689; EC 2.3.2.23]
- ube2d2 (135762249): ubiquitin-conjugating enzyme E2 D [K06689; EC 2.3.2.23]
- ube2d3 (135787202): ubiquitin-conjugating enzyme E2 D [K06689; EC 2.3.2.23]
- ube2d1a (135787438): ubiquitin-conjugating enzyme E2 D [K06689; EC 2.3.2.23]
- rhobtb1 (135720581): Rho-related BTB domain-containing protein 1/2 [K07868]
- 135729805: Rho-related BTB domain-containing protein 1/2 [K07868]
- rhobtb2b (135744079): Rho-related BTB domain-containing protein 1/2 [K07868]
- rhobtb4 (135748644): Rho-related BTB domain-containing protein 1/2 [K07868]
- mid1 (135733621): midline 1 [K08285; EC 2.3.2.27]
- ubc (135744419): (RefSeq) polyubiquitin-C [K08770]
- 135748795: polyubiquitin-C [K08770]
- stub1 (135740471): STIP1 homology and U-box containing protein 1 [K09561; EC 2.3.2.27]
- ddb2 (135773574): DNA damage-binding protein 2 [K10140]
- cop1 (135767032): E3 ubiquitin-protein ligase RFWD2 [K10143; EC 2.3.2.27]
- rchy1 (135732714): RING finger and CHY zinc finger domain-containing protein 1 [K10144; EC 2.3.2.27]
- fbxw7 (135735976): F-box and WD-40 domain protein 7 [K10260]
- fbxw8 (135732684): F-box and WD-40 domain protein 8 [K10264]
- 135731033: kelch-like protein 9/13 [K10447]
- klhl13 (135783017): kelch-like protein 9/13 [K10447]
- keap1a (135748683): kelch-like protein 19 [K10456]
- keap1b (135783271): kelch-like protein 19 [K10456]
- ercc8 (135730519): DNA excision repair protein ERCC-8 [K10570]
- det1 (135781228): de-etiolated-1 [K10571]
- ube2a (135756626): ubiquitin-conjugating enzyme E2 A [K10573; EC 2.3.2.23]
- ube2al (135782580): ubiquitin-conjugating enzyme E2 A [K10573; EC 2.3.2.23]
- ube2b (135776753): ubiquitin-conjugating enzyme E2 B [K10574; EC 2.3.2.23]
- ube2g1b (135721740): ubiquitin-conjugating enzyme E2 G1 [K10575; EC 2.3.2.23]
- ube2g1a (135753384): ubiquitin-conjugating enzyme E2 G1 [K10575; EC 2.3.2.23]
- ube2h (135774906): ubiquitin-conjugating enzyme E2 H [K10576; EC 2.3.2.23]
- ube2ia (135737903): ubiquitin-conjugating enzyme E2 I [K10577]
- ube2ib (135740406): ubiquitin-conjugating enzyme E2 I [K10577]
- ube2j1 (135750061): ubiquitin-conjugating enzyme E2 J1 [K10578; EC 2.3.2.23]
- ube2m (135785455): ubiquitin-conjugating enzyme E2 M [K10579; EC 2.3.2.34]
- ube2nb (135745853): ubiquitin-conjugating enzyme E2 N [K10580; EC 2.3.2.23]
- ube2na (135773672): ubiquitin-conjugating enzyme E2 N [K10580; EC 2.3.2.23]
- ube2q1 (135769771): ubiquitin-conjugating enzyme E2 Q [K10582; EC 2.3.2.23]
- ube2q2 (135781483): ubiquitin-conjugating enzyme E2 Q [K10582; EC 2.3.2.23]
- ube2ql1 (135783582): ubiquitin-conjugating enzyme E2 Q [K10582; EC 2.3.2.23]
- 135727862: ubiquitin-conjugating enzyme E2 S [K10583; EC 2.3.2.23]
- ube2s (135743487): ubiquitin-conjugating enzyme E2 S [K10583; EC 2.3.2.23]
- ube2z (135733947): ubiquitin-conjugating enzyme E2 Z [K10585; EC 2.3.2.23]
- birc6 (135787485): baculoviral IAP repeat-containing protein 6 (apollon) [K10586; EC 2.3.2.23]
- ube3a (135757839): ubiquitin-protein ligase E3 A [K10587; EC 2.3.2.26]
- ube3b (135732579): ubiquitin-protein ligase E3 B [K10588; EC 2.3.2.26]
- ube3c (135778814): ubiquitin-protein ligase E3 C [K10589; EC 2.3.2.26]
- trip12 (135746461): E3 ubiquitin-protein ligase TRIP12 [K10590; EC 2.3.2.26]
- nedd4a (135773837): E3 ubiquitin-protein ligase NEDD4 [K10591; EC 2.3.2.26]
- huwe1 (135775423): E3 ubiquitin-protein ligase HUWE1 [K10592; EC 2.3.2.26]
- ubr5 (135789247): E3 ubiquitin-protein ligase EDD1 [K10593; EC 2.3.2.26]
- herc2 (135757869): E3 ubiquitin-protein ligase HERC2 [K10595; EC 2.3.2.26]
- ube4a (135771105): ubiquitin conjugation factor E4 A [K10596; EC 2.3.2.27]
- ube4b (135775406): ubiquitin conjugation factor E4 B [K10597; EC 2.3.2.27]
- ppil2 (135732666): peptidyl-prolyl cis-trans isomerase-like 2 [K10598; EC 5.2.1.8]
- prpf19 (135749433): pre-mRNA-processing factor 19 [K10599; EC 2.3.2.27]
- ubox5 (135730240): U-box domain-containing protein 5 [K10600; EC 2.3.2.27]
- syvn1 (135753712): E3 ubiquitin-protein ligase synoviolin [K10601; EC 2.3.2.27]
- 135752201: E3 ubiquitin-protein ligase NHLRC1 [K10602; EC 2.3.2.27]
- aire (135764294): autoimmune regulator [K10603]
- mgrn1a (135720398): E3 ubiquitin-protein ligase MGRN1 [K10604; EC 2.3.2.27]
- mgrn1b (135732582): E3 ubiquitin-protein ligase MGRN1 [K10604; EC 2.3.2.27]
- fancl (135787012): E3 ubiquitin-protein ligase FANCL [K10606; EC 2.3.2.27]
- trim32 (135774125): tripartite motif-containing protein 32 [K10607; EC 2.3.2.27]
- trim37 (135741133): tripartite motif-containing protein 37 [K10608; EC 2.3.2.27]
- cul4a (135735587): (RefSeq) cullin-4A [K10609]
- cul4b (135757148): (RefSeq) cullin-4B [K10609]
- ddb1 (135751293): DNA damage-binding protein 1 [K10610]
- cul5a (135771247): cullin 5 [K10612]
- herc3 (135785792): E3 ubiquitin-protein ligase HERC3 [K10614; EC 2.3.2.26]
- herc4 (135786727): E3 ubiquitin-protein ligase HERC4 [K10615; EC 2.3.2.26]
- sae1 (135771093): ubiquitin-like 1-activating enzyme E1 A [K10684; EC 6.2.1.45]
- uba2 (135781236): ubiquitin-like 1-activating enzyme E1 B [K10685; EC 6.2.1.45]
- uba3 (135719031): NEDD8-activating enzyme E1 [K10686; EC 6.2.1.64]
- ube2wa (135766931): ubiquitin-conjugating enzyme E2 W [K10688; EC 2.3.2.23, 2.3.2.25]
- ube2wb (135785478): ubiquitin-conjugating enzyme E2 W [K10688; EC 2.3.2.23, 2.3.2.25]
- uba6 (135735910): ubiquitin-activating enzyme E1-like protein 2 [K10699; EC 6.2.1.45]
- anapc13 (135776321): anaphase-promoting complex subunit 13 [K12456]
- nedd4l (135721617): E3 ubiquitin-protein ligase NEDD4-like [K13305; EC 2.3.2.26]
- birc2 (135776298): baculoviral IAP repeat-containing protein 2/3 [K16060]
- birc7 (135775801): baculoviral IAP repeat-containing protein 7/8 [K16061]
- pias2 (135748550): E3 SUMO-protein ligase PIAS2 [K16063; EC 2.3.2.-]
- pias4a (135728824): E3 SUMO-protein ligase PIAS4 [K16065; EC 2.3.2.27]
- pias4b (135757814): E3 SUMO-protein ligase PIAS4 [K16065; EC 2.3.2.27]
- ube2e3 (135733519): ubiquitin-conjugating enzyme E2 E [K20217; EC 2.3.2.23]
- ube2e1 (135779974): ubiquitin-conjugating enzyme E2 E [K20217; EC 2.3.2.23]
- ube2e2 (135789212): ubiquitin-conjugating enzyme E2 E [K20217; EC 2.3.2.23]
- cblb (135740416): E3 ubiquitin-protein ligase CBL-B [K22517; EC 2.3.2.27]
- cblc (135743267): E3 ubiquitin-protein ligase CBL-C [K22518; EC 2.3.2.27]
- anapc15 (135770640): anaphase-promoting complex subunit 15 [K25228]
- anapc16 (135757619): anaphase-promoting complex subunit 16 [K25229]

Name of this pathway: Ubiquitin mediated proteolysis - Paramisgurnus dabryanus (large-scale loach)
KEGG pathway pdab04120
Class: Genetic Information Processing > Folding, sorting and degradation
